# Protein biosynthesis > ribosome biogenesis > large ribosomal subunit (LSU) > LSU processome > pre-60S ribosomal subunit nuclear assembly > assembly factor (NLE)

Organism: Zea mays
Source: MapMan bin assignment (PLAZA 5.0)

Genes assigned to this bin (1):
- LOC100282591 (uncharacterized LOC100282591)

Identifier: 17.1.2.2.1.12
Parent bin: Protein biosynthesis > ribosome biogenesis > large ribosomal subunit (LSU) > LSU processome > pre-60S ribosomal subunit nuclear assembly
